iYLI647 (YeastsModels): Transport Extracellular
Organism: Yarrowia lipolytica CLIB122
113 reactions and 57 genes.

reaction | equation | compartment | EC | gene rule | PMID
5AOPt2: 5 Aminolevulinate transport in via proton symport | 5 Amino 4 oxopentanoate [extracellular] + H [extracellular] => H [cytoplasm] + 5 Amino 4 oxopentanoate [cytoplasm] | several | - | YALI0A19558g | -
8AONNt2: 8 Amino 7 oxononanoate reversible transport via proton symport | H [extracellular] + 8 Amino 7 oxononanoate [extracellular] <=> H [cytoplasm] + 8 Amino 7 oxononanoate [cytoplasm] | several | - | - | -
ABTt: L arabinitol transport via passive diffusion | L_Arabinitol [extracellular] <=> L_Arabinitol [cytoplasm] | several | - | - | -
ABUTt2: 4 aminobutyrate transport in via proton symport | H [extracellular] + 4_Aminobutanoate [extracellular] => H [cytoplasm] + 4_Aminobutanoate [cytoplasm] | several | - | (YALI0D15422g) or (YALI0A19558g) | -
ACt2r: acetate reversible transport via proton symport | H [extracellular] + Acetate [extracellular] <=> H [cytoplasm] + Acetate [cytoplasm] | several | - | YALI0E04312g | -
ADEt2: adenine transport in via proton symport | H [extracellular] + Adenine [extracellular] => H [cytoplasm] + Adenine [cytoplasm] | several | - | (YALI0F30569g) or (YALI0D07392g) | -
ADNt2: adenosine transport in via proton symport | H [extracellular] + Adenosine [extracellular] => H [cytoplasm] + Adenosine [cytoplasm] | several | - | - | -
AKGt2r: 2 oxoglutarate reversible transport via symport | H [extracellular] + 2_Oxoglutarate [extracellular] => H [cytoplasm] + 2_Oxoglutarate [cytoplasm] | several | - | - | -
ALAt2r: L alanine reversible transport via proton symport | H [extracellular] + L_Alanine [extracellular] <=> H [cytoplasm] + L_Alanine [cytoplasm] | several | - | (YALI0B16522g) or (YALI0C00451g) or (YALI0D15422g) | -
ALLTNti: allantoin irreversible uniport | Allantoin [extracellular] => Allantoin [cytoplasm] | several | - | YALI0D05621g | -
ALLTTti: allantoate irreversible uniport | Allantoate [extracellular] => Allantoate [cytoplasm] | several | - | YALI0D13970g | -
AMETt2: S adenosyl L methionine transport in via proton symport | H [extracellular] + S Adenosyl L methionine [extracellular] => H [cytoplasm] + S Adenosyl L methionine [cytoplasm] | several | - | YALI0B16522g | -
ARAB_Dt: D arabinose reversible transport | D_Arabinose [extracellular] <=> D_Arabinose [cytoplasm] | several | - | - | -
ARAB_Lt: L arabinoase extracellular transport | L_Arabinose [extracellular] <=> L_Arabinose [cytoplasm] | several | - | - | -
ARGt2r: L arganine reversible transport via proton symport | H [extracellular] + L_Arginine [extracellular] <=> H [cytoplasm] + L_Arginine [cytoplasm] | several | - | (YALI0B16522g) or (YALI0B19338g) or (YALI0B19338g) | -
ASNt2r: L asparagine reversible transport via proton symport | H [extracellular] + L_Asparagine [extracellular] <=> H [cytoplasm] + L_Asparagine [cytoplasm] | several | - | (YALI0B16522g) or (YALI0C00451g) | -
ASPt2r: L aspartate reversible transport via proton symport | H [extracellular] + L_Aspartate [extracellular] <=> H [cytoplasm] + L_Aspartate [cytoplasm] | several | - | (YALI0B16522g) or (YALI0C00451g) | -
BTNt2i: Biotin uptake | H [extracellular] + Biotin [extracellular] => H [cytoplasm] + Biotin [cytoplasm] | several | - | (YALI0F13607g) or (YALI0A18183g) | -
CHLt2: choline transport via proton symport | H [extracellular] + Choline [extracellular] => H [cytoplasm] + Choline [cytoplasm] | several | - | YALI0A18183g | -
CITt2r: citrate reversible transport via symport | H [extracellular] + Citrate [extracellular] <=> H [cytoplasm] + Citrate [cytoplasm] | several | - | - | -
CRNt: L carnitine reversible transport | L_Carnitine [extracellular] <=> L_Carnitine [cytoplasm] | several | - | YALI0C07678g | -
CSNt2: cytosine transport in via proton symport | H [extracellular] + Cytosine [extracellular] => H [cytoplasm] + Cytosine [cytoplasm] | several | - | (YALI0F30569g) or (YALI0D07392g) | -
CYSt2r: L cysteine reversible transport via proton symport | H [extracellular] + L_Cysteine [extracellular] <=> H [cytoplasm] + L_Cysteine [cytoplasm] | several | - | YALI0B16522g | -
CYTDt2: cytidine transport in via proton symport | H [extracellular] + Cytidine [extracellular] => H [cytoplasm] + Cytidine [cytoplasm] | several | - | - | -
DADNt2: deoxyadenosine transport in via proton symport | H [extracellular] + Deoxyadenosine [extracellular] => H [cytoplasm] + Deoxyadenosine [cytoplasm] | several | - | - | -
DANNt2: 7 8 Diaminononanoate reversible transport via proton symport | H [extracellular] + 7 8 Diaminononanoate [extracellular] <=> H [cytoplasm] + 7 8 Diaminononanoate [cytoplasm] | several | - | - | -
DCYTt2: deoxycytidine transport in via proton symport | H [extracellular] + Deoxycytidine [extracellular] => H [cytoplasm] + Deoxycytidine [cytoplasm] | several | - | - | -
DGSNt2: deoxyguanosine transport in via proton symport | H [extracellular] + Deoxyguanosine [extracellular] => H [cytoplasm] + Deoxyguanosine [cytoplasm] | several | - | - | -
DINSt2: deoxyinosine transport in via proton symport | H [extracellular] + Deoxyinosine [extracellular] => H [cytoplasm] + Deoxyinosine [cytoplasm] | several | - | - | -
DTTPt: dTTP reversible uniport | dTTP [extracellular] <=> dTTP [cytoplasm] | several | - | - | -
DURIt2: deoxyuridine transport in via proton symport | H [extracellular] + Deoxyuridine [extracellular] => H [cytoplasm] + Deoxyuridine [cytoplasm] | several | - | - | -
ERGSTt: ergosterol reversible transport | Ergosterol [extracellular] <=> Ergosterol [cytoplasm] | several | - | YALI0F17996g | -
ETOHt: ethanol reversible transport | Ethanol [extracellular] => Ethanol [cytoplasm] | several | - | - | -
FORt: formate transport via diffusion | Formate [extracellular] <=> Formate [cytoplasm] | several | - | - | -
FRUt2: D fructose transport in via proton symport | H [extracellular] + D_Fructose [extracellular] => H [cytoplasm] + D_Fructose [cytoplasm] | several | - | (YALI0D00132g or YALI0D01111g or YALI0D18876g or YALI0B01342g or YALI0E23287g or YALI0B00396g or YALI0A01958g or YALI0A08998g | -
FUMt2r: fumarate reversible transport via symport | H [extracellular] + Fumarate [extracellular] <=> H [cytoplasm] + Fumarate [cytoplasm] | several | - | - | -
GALt2: D galactose transport in via proton symport | H [extracellular] + D_Galactose [extracellular] => H [cytoplasm] + D_Galactose [cytoplasm] | several | - | YALI0D00132g or YALI0D01111g or YALI0D18876g or YALI0B01342g or YALI0E23287g or YALI0B00396g or YALI0A01958g or YALI0A08998g | -
GAM6Pt: D glucosamine 6 phosphate reversible uniport | D Glucosamine 6 phosphate [extracellular] <=> D Glucosamine 6 phosphate [cytoplasm] | several | - | - | -
GCALDt: Glycoaldehydye reversible transport | Glycolaldehyde [extracellular] <=> Glycolaldehyde [cytoplasm] | several | - | - | -
GLNt2r: L glutamine reversible transport via proton symport | H [extracellular] + L_Glutamine [extracellular] <=> H [cytoplasm] + L_Glutamine [cytoplasm] | several | - | (YALI0B16522g) or (YALI0C00451g) | -
GLUt2r: L glutamate transport via proton symport reversible | H [extracellular] + L_Glutamate [extracellular] <=> H [cytoplasm] + L_Glutamate [cytoplasm] | several | - | (YALI0E20713g) or (YALI0C21626g) or (YALI0B16522g) or (YALI0C00451g) | -
GLYCt: glycerol transport via channel | Glycerol [cytoplasm] <=> Glycerol [extracellular] | several | - | YALI0F00462g | -
GLYt2r: glycine reversible transport via proton symport | H [extracellular] + Glycine [extracellular] <=> H [cytoplasm] + Glycine [cytoplasm] | several | - | (YALI0B16522g) or (YALI0C00451g) or (YALI0D15422g) | -
GSNt2: guanosine transport in via proton symport | H [extracellular] + Guanosine [extracellular] => H [cytoplasm] + Guanosine [cytoplasm] | several | - | - | -
GTHOXti: oxidized glutathione irreversible uniport | Oxidized_glutathione [extracellular] => Oxidized_glutathione [cytoplasm] | several | - | - | -
GUAt2r: guanine reversible transport via proton symport | H [extracellular] + Guanine [extracellular] <=> H [cytoplasm] + Guanine [cytoplasm] | several | - | (YALI0F30569g) or (YALI0F30569g) or (YALI0D07392g) | -
HDCAt: Hexadecanoate n C160 transport in via uniport | Hexadecanoate n C160 [extracellular] => Hexadecanoate n C160 [cytoplasm] | several | - | - | -
HDCEAt: hexadecenoate n C161 transport in via uniport | Hexadecenoate n C161 [extracellular] => Hexadecenoate n C161 [cytoplasm] | several | - | - | -
HISt2r: L histidine reversible transport via proton symport | H [extracellular] + L_Histidine [extracellular] <=> H [cytoplasm] + L_Histidine [cytoplasm] | several | - | YALI0B16522g | -
HXANt2r: hypoxanthine reversible transport via proton symport | H [extracellular] + Hypoxanthine [extracellular] <=> H [cytoplasm] + Hypoxanthine [cytoplasm] | several | - | - | -
ILEt2r: L isoleucine reversible transport via proton symport | H [extracellular] + L_Isoleucine [extracellular] <=> H [cytoplasm] + L_Isoleucine [cytoplasm] | several | - | YALI0B16522g | -
INSt2: inosine transport in via proton symport | H [extracellular] + Inosine [extracellular] => H [cytoplasm] + Inosine [cytoplasm] | several | - | - | -
Kt2r: potassium reversible transport via proton symport | H [extracellular] + potassium [extracellular] <=> H [cytoplasm] + potassium [cytoplasm] | several | - | - | -
LEUt2r: L leucine reversible transport via proton symport | H [extracellular] + L_Leucine [extracellular] <=> H [cytoplasm] + L_Leucine [cytoplasm] | several | - | (YALI0B16522g) or (YALI0C00451g) or (YALI0D15422g) | -
LYSt2r: L lysine reversible transport via proton symport | H [extracellular] + L_Lysine [extracellular] <=> H [cytoplasm] + L_Lysine [cytoplasm] | several | - | (YALI0B19338g) or (YALI0B16522g) | -
L_LACt2r: L lactate reversible transport via proton symport | H [extracellular] + L_Lactate [extracellular] <=> H [cytoplasm] + L_Lactate [cytoplasm] | several | - | YALI0D24607g | -
MALTt2: maltose transport in via proton symport | H [extracellular] + Maltose [extracellular] => H [cytoplasm] + Maltose [cytoplasm] | several | - | YALI0A14212g | -
MANt2: D mannose transport in via proton symport | H [extracellular] + D_Mannose [extracellular] => H [cytoplasm] + D_Mannose [cytoplasm] | several | - | YALI0D00132g or YALI0D01111g or YALI0D18876g or YALI0B01342g or YALI0E23287g or YALI0B00396g or YALI0A01958g or YALI0A08998g | -
MELIBt2: melibiose transport in via symport | H [extracellular] + Melibiose [extracellular] => H [cytoplasm] + Melibiose [cytoplasm] | several | - | - | -
METt2r: L methionine reversible transport via proton symport | H [extracellular] + L_Methionine [extracellular] <=> H [cytoplasm] + L_Methionine [cytoplasm] | several | - | (YALI0B16522g) or (YALI0F25795g) | -
MMETt2: S methylmethionine permease | H [extracellular] + S Methyl L methionine [extracellular] => H [cytoplasm] + S Methyl L methionine [cytoplasm] | several | - | YALI0B16522g | -
NAt3_1: sodium proton antiporter HNA is 11 | H [extracellular] + Sodium [cytoplasm] <=> H [cytoplasm] + Sodium [extracellular] | several | - | YALI0C00759g | -
NMNTP: nmntp | H [extracellular] + NMN [extracellular] => H [cytoplasm] + NMN [cytoplasm] | several | - | - | -
OCDCAt: Octadecanoate n C180 transport in via uniport | octadecanoate n C180 [extracellular] => octadecanoate n C180 [cytoplasm] | several | - | - | -
OCDCEAt: Octadecenoate n C181 transport in via uniport | octadecenoate n C181 [extracellular] => octadecenoate n C181 [cytoplasm] | several | - | - | -
OCDCYAt: Octadecynoate n C182 transport in via uniport | octadecadienoate n C182 [extracellular] => octadecadienoate n C182 [cytoplasm] | several | - | - | -
ORNt2r: orntithine reversible transport in via proton symport | H [extracellular] + Ornithine [extracellular] <=> H [cytoplasm] + Ornithine [cytoplasm] | several | - | (YALI0B16522g) or (YALI0B19338g) | -
PAPt: PAP reversible uniport | Adenosine 3 5 bisphosphate [extracellular] <=> Adenosine 3 5 bisphosphate [cytoplasm] | several | - | - | -
ATPS: ATPase cytosolic | H2O [cytoplasm] + ATP [cytoplasm] => Phosphate [cytoplasm] + ADP [cytoplasm] + H [extracellular] | several | 3.6.1.15, 3.6.1.3, 3.6.1.5 | YALI0B22066g | -
CO2t: CO2 transporter via diffusion | CO2 [extracellular] <=> CO2 [cytoplasm] | several | - | - | -
GLCt1: glucose transport uniport | D_Glucose [extracellular] => D_Glucose [cytoplasm] | several | - | YALI0D00132g or YALI0D01111g or YALI0D18876g or YALI0B01342g or YALI0E23287g or YALI0B00396g or YALI0A01958g or YALI0A08998g | -
H2Ot: H2O transport via diffusion | H2O [extracellular] <=> H2O [cytoplasm] | several | - | - | -
INSTt2: inositol transport in via proton symport | H [extracellular] + myo_Inositol [extracellular] => H [cytoplasm] + myo [cytoplasm] | several | - | YALI0F23903g | -
NH4t: ammonia reversible transport | Ammonium [extracellular] <=> Ammonium [cytoplasm] | several | - | YALI0E27203g or YALI0F12925g or YALI0C23298g or YALI0C23617g or YALI0A19228g or YALI0F16896g or YALI0A02244g or YALI0B13794g | -
O2t: o2 transport diffusion | O2 [extracellular] <=> O2 [cytoplasm] | several | - | - | -
PHEt2r: L phenylalanine reversible transport via proton symport | H [extracellular] + L_Phenylalanine [extracellular] <=> H [cytoplasm] + L_Phenylalanine [cytoplasm] | several | - | YALI0B16522g | -
PIt2r: phosphate reversible transport via symport | H [extracellular] + Phosphate [extracellular] <=> H [cytoplasm] + Phosphate [cytoplasm] | several | - | (YALI0A15125g) or (YALI0E31064g) or (YALI0E23859g) or (YALI0E31064g) or (YALI0E31064g) or (YALI0D08382g) | -
SO4ti: sulfate irreversible uniport | Sulfate [extracellular] => Sulfate [cytoplasm] | several | - | (YALI0B17930g) or (YALI0F23023g) | -
PNTOt2: Pantothenate reversible transport via proton symport | H [extracellular] + R Pantothenate [extracellular] <=> H [cytoplasm] + R Pantothenate [cytoplasm] | several | - | YALI0F06842g | -
PROt2r: L proline reversible transport via proton symport | H [extracellular] + L_Proline [extracellular] <=> H [cytoplasm] + L_Proline [cytoplasm] | several | - | (YALI0B16522g) or (YALI0D15422g) | -
PTRCt2: putrescine transport in via proton symport | H [extracellular] + Putrescine [extracellular] => H [cytoplasm] + Putrescine [cytoplasm] | several | - | - | -
PYRt2: pyruvate transport in via proton symport | H [extracellular] + Pyruvate [extracellular] => H [cytoplasm] + Pyruvate [cytoplasm] | several | - | YALI0D24607g | -
RIBFLVt2: riboflavin transport in via proton symport | H [extracellular] + Riboflavin [extracellular] => H [cytoplasm] + Riboflavin [cytoplasm] | several | - | - | -
RIBt2: ribose transport in via proton symporter | H [extracellular] + D_Ribose [extracellular] => H [cytoplasm] + D_Ribose [cytoplasm] | several | - | - | -
SBT_Dt: D sorbitol transport via passive diffusion | D_Sorbitol [extracellular] <=> D_Sorbitol [cytoplasm] | several | - | - | -
SBT_Lt: L sorbitol transport via passive diffusion | L_Sorbitol [extracellular] <=> L_Sorbitol [cytoplasm] | several | - | - | -
SERt2r: L serine reversible transport via proton symport | H [extracellular] + L_Serine [extracellular] <=> H [cytoplasm] + L_Serine [cytoplasm] | several | - | (YALI0E20713g) or (YALI0B16522g) or (YALI0C00451g) | -
SPMDt2: spermidine transport in via proton symport | H [extracellular] + Spermidine [extracellular] => H [cytoplasm] + Spermidine [cytoplasm] | several | - | - | -
SPRMti: spermine irreversible uniport | Spermine [extracellular] => Spermine [cytoplasm] | several | - | YALI0A07447g or YALI0F03751g or YALI0C04477g or YALI0F07062g or YALI0E10483g or YALI0B17776g or YALI0D20834g or YALI0D17974g | -
SRB_Lt: L sorbose reversible transport | L_Sorbose [extracellular] <=> L_Sorbose [cytoplasm] | several | - | - | -
SUCCt2r: succinate transport via proton symport | H [extracellular] + Succinate [extracellular] <=> H [cytoplasm] + Succinate [cytoplasm] | several | - | - | -
THMDt2: thymidine transport in via proton symport | H [extracellular] + Thymidine [extracellular] => H [cytoplasm] + Thymidine [cytoplasm] | several | - | - | -
THMt2: Thiamine transport in via proton symport | H [extracellular] + Thiamin [extracellular] => H [cytoplasm] + Thiamin [cytoplasm] | several | - | (YALI0D05621g) or (YALI0D05621g) | -
THRt2r: L threonine reversible transport via proton symport | H [extracellular] + L_Threonine [extracellular] <=> H [cytoplasm] + L_Threonine [cytoplasm] | several | - | YALI0B16522g | -
THYMt3r: thymine reversible transport via proton antiport | H [extracellular] + Thymine [cytoplasm] <=> H [cytoplasm] + Thymine [extracellular] | several | - | - | -
TREt2: trehalose transport in via proton symporter | H [extracellular] + Trehalose [extracellular] => H [cytoplasm] + Trehalose [cytoplasm] | several | - | - | -
TRPt2r: L tryptophan reversible transport via proton symport | H [extracellular] + L_Tryptophan [extracellular] <=> H [cytoplasm] + L_Tryptophan [cytoplasm] | several | - | YALI0B16522g | -
TTDCAt: Tetradecanoate n C140 transport in via uniport | tetradecanoate n C140 [extracellular] => tetradecanoate n C140 [cytoplasm] | several | - | - | -
TYRt2r: L tyrosine reversible transport via proton symport | H [extracellular] + L_Tyrosine [extracellular] <=> H [cytoplasm] + L_Tyrosine [cytoplasm] | several | - | YALI0B16522g | -
URAt2: uracil transport in via proton symport | H [extracellular] + Uracil [extracellular] => H [cytoplasm] + Uracil [cytoplasm] | several | - | YALI0D05621g | -
UREA2t2: urea reversible transport via proton symport 2 H | 2 H [extracellular] + Urea [extracellular] <=> 2 H [cytoplasm] + Urea [cytoplasm] | several | - | YALI0B04202g | -
URIt2: uridine transport in via proton symport | H [extracellular] + Uridine [extracellular] => H [cytoplasm] + Uridine [cytoplasm] | several | - | YALI0D05621g | -
VALt2r: L valine reversible transport via proton symport | H [extracellular] + L_Valine [extracellular] <=> H [cytoplasm] + L_Valine [cytoplasm] | several | - | YALI0B16522g | -
XANt: xanthine reversible transport | Xanthine [extracellular] <=> Xanthine [cytoplasm] | several | - | - | -
XTSNt2: xanthosine transport in via proton symport | H [extracellular] + Xanthosine [extracellular] => H [cytoplasm] + Xanthosine [cytoplasm] | several | - | - | -
XYLTt: Xylitol transport via passive diffusion | Xylitol [extracellular] <=> Xylitol [cytoplasm] | several | - | - | -
XYLt: D xylose reversible transport | D_Xylose [extracellular] <=> D_Xylose [cytoplasm] | several | - | - | -
ZYMSTt: zymosterol reversible transport | zymosterol [extracellular] <=> zymosterol [cytoplasm] | several | - | YALI0F17996g | -
HCAt: Hexanoate n C60 transport in via uniport YL | Hexadecanoate n C160 [extracellular] => Hexadecanoate n C160 [cytoplasm] | several | - | YALI0C20265g or YALIB02544g | -
BUCAt: butanoate n C40 transport in via uniport YL | butanoate [extracellular] => butanoate [cytoplasm] | several | - | - | -
dca_t: decanoate transport in via uniport | Decanoate n C100 [extracellular] => Decanoate n C100 [cytoplasm] | several | - | YALI0C20265g or YALIB02544g | -
AKGMAL: alpha ketoglutaratemalate transporter | 2_Oxoglutarate [extracellular] + L_Malate [cytoplasm] => 2_Oxoglutarate [cytoplasm] + L_Malate [extracellular] | several | - | - | -
MALt2r: L malate reversible transport via proton symport | H [extracellular] + L_Malate [extracellular] => H [cytoplasm] + L_Malate [cytoplasm] | several | - | - | -